Pathway: Naphthalene degradation - Sediminispirochaeta smaragdinae
KEGG pathway ssm00626
Organism: Sediminispirochaeta smaragdinae (Prokaryotes > Bacteria > Spirochaetota > Sediminispirochaeta)
Derived from the reference map by orthology, which does not show that the pathway is active here.
Class: Metabolism > Xenobiotics biodegradation and metabolism

Reactions:
  1-Hydroxymethylnaphthalene => 1-Naphthaldehyde. 1-Hydroxymethylnaphthalene + NAD+ <=> 1-Naphthaldehyde + NADH + H+ (R06917, EC 1.1.1.1). Catalysed by acetaldehyde dehydrogenase / alcohol dehydrogenase: Spirs_3974.
  (2-Naphthyl)methanol => 2-Naphthaldehyde. (2-Naphthyl)methanol + NAD+ <=> 2-Naphthaldehyde + NADH + H+ (R06927, EC 1.1.1.1). Catalysed by acetaldehyde dehydrogenase / alcohol dehydrogenase: Spirs_3974.
